Pathway: Carbon fixation pathways in prokaryotes - Pseudomonas qingdaonensis
KEGG pathway pqi00720
Organism: Pseudomonas qingdaonensis (Prokaryotes > Bacteria > other Gammaproteobacteria > Pseudomonas)
Projected from a reference pathway through KEGG orthologs, so not all of it need apply to this organism.
Only part of this genome's gene assignments is listed here.
Class: Metabolism > Energy metabolism

Carbon fixation is an important pathway for autotrophs living in various environments. Plants and cyanobacteria fix CO2 as organic compounds using solar energy mainly by the reductive pentose phosphate cycle (also called Calvin cycle, Calvin-Benson cycle, or Calvin-Benson-Bassham cycle). There are, at least, five additional carbon fixation pathways known to exist in autotrophic bacteria and archaea, which differ in reducing compounds, energy source, and oxygen sensitivity of enzymes. (i) The reductive citric acid cycle (Arnon-Buchanan cycle) is found in microaerophiles and anaerobes, such as green sulfur bacteria. In one complete turn of this cycle, four molecules of CO2 are fixed by the enzymes that are sensitive to oxygen, resulting in the production of one molecule of oxaloacetate, which is itself an intermediate of the cycle. (ii) The reductive acetyl-CoA pathway (Wood-Ljungdahl pathway) is found in strictly anaerobic bacteria and archaea (Proteobacteria, Planctomycetes, Spirochaetes, and Euryarchaeota), some of which are methane-forming. A bifunctional enzyme, carbon monoxide dehydrogenase/acetyl-CoA synthase, catalyzes the reactions from CO2 to CO and from CO2 to a methyl group, and then to generate acetyl-CoA. (iii) The 3-hydroxypropionate bicycle is found in some green non-sulphur bacteria of the family Chloroflexaceae. In one complete turn of this bicycle, three molecules of bicarbonate are converted into one molecule of pyruvate. In addition, this bicycle provides the secondary benefit of useful intermediates for biosynthesis: acetyl-CoA, glyoxylate, and succinyl-CoA. (iv) The hydroxypropionate-hydroxybutyrate cycle is found in aerobic Crenarchaeota, Acidianus, Metallosphaera, and Sulfolobales. Some of the intermediates and the carboxylation reactions are the same as in the 3-hydroxypropionate bicycle. One complete turn of this cycle generates two molecules of acetyl-CoA, one of which is reutilized in the the cycle and the other is removed for cell material biosynthesis. (v) The dicarboxylate-hydroxybutyrate cycle was named after its intermediates: succinate (a kind of dicarboxylate) and hydroxybutyrate. This cycle has been found only in Ignicoccus hospitals, a strictly anaerobic hyperthermophilic archaea. Recent genome study suggests that this cycle may exist in Desulfurococcales (to which Ignicoccus belongs) and Thermoproteales (a taxon close to the origin of archaea). The first half of the cycle, from acetyl-CoA to succinate-CoA, corresponds to the reductive citric acid cycle and the latter half of the cycle, from succinate-CoA to two molecules of acetyl-CoA, corresponds to the hydroxypropionate-hydroxybutyrate cycle.

## Reductive citrate cycle (Arnon-Buchanan cycle) (module M00173, partly present)
Step 1: Acetyl-CoA => Pyruvate. Reaction R01196 or R10866.
Step 2: Pyruvate => Phosphoenolpyruvate. ATP + Pyruvate + H2O <=> AMP + Phosphoenolpyruvate + Orthophosphate (R00199, EC 2.7.9.2). Catalysed by pyruvate, water dikinase: ppsA (KH389_18820).
Step 3: Phosphoenolpyruvate => Oxaloacetate. Orthophosphate + Oxaloacetate <=> H2O + Phosphoenolpyruvate + CO2 (R00345, EC 4.1.1.31). Catalysed by phosphoenolpyruvate carboxylase: ppc (KH389_05785).
* Alternative to steps 2-3: Pyruvate => Oxaloacetate. ATP + Pyruvate + HCO3- <=> ADP + Orthophosphate + Oxaloacetate (R00344, EC 6.4.1.1). Catalysed by pyruvate carboxylase subunit A: KH389_26860; pyruvate carboxylase subunit B: oadA (KH389_26855).
Step 4: Oxaloacetate => (S)-Malate. Reaction R00342.
Step 5: (S)-Malate <=> Fumarate. (S)-Malate <=> Fumarate + H2O (R01082, EC 4.2.1.2). Catalysed by fumarate hydratase, class I: KH389_21740; fumarate hydratase, class II: KH389_04995, KH389_19945.
Step 6: Fumarate <=> Succinate. Quinone + Succinate <=> Hydroquinone + Fumarate (R02164, EC 1.3.5.1). Catalysed by succinate dehydrogenase flavoprotein subunit: KH389_09315; succinate dehydrogenase iron-sulfur subunit: KH389_09320; succinate dehydrogenase cytochrome b subunit: sdhC (KH389_09305); succinate dehydrogenase membrane anchor subunit: sdhD (KH389_09310).
Step 7: Succinate => Succinyl-CoA. ATP + Succinate + CoA <=> ADP + Orthophosphate + Succinyl-CoA (R00405, EC 6.2.1.5). Catalysed by succinyl-CoA synthetase alpha subunit: sucD (KH389_09345); succinyl-CoA synthetase beta subunit: sucC (KH389_09340).
Step 8: Succinyl-CoA => 2-Oxoglutarate. Reaction R01197.
Step 9: 2-Oxoglutarate => Isocitrate. Isocitrate + NADP+ <=> 2-Oxoglutarate + CO2 + NADPH + H+ (R00267, EC 1.1.1.42). Catalysed by isocitrate dehydrogenase: icd (KH389_16460), KH389_16465.
Step 10: Isocitrate => cis-Aconitate. Isocitrate <=> cis-Aconitate + H2O (R01900, EC 4.2.1.3). Catalysed by aconitate hydratase: acnA (KH389_18690); aconitate hydratase 2 / 2-methylisocitrate dehydratase: acnB (KH389_09680).
Step 11: cis-Aconitate => Citrate. Citrate <=> cis-Aconitate + H2O (R01325, EC 4.2.1.3). Catalysed by aconitate hydratase: acnA; aconitate hydratase 2 / 2-methylisocitrate dehydratase: acnB.
Step 12: Citrate => (3S)-Citryl-CoA. Reaction R01322.
Step 13: (3S)-Citryl-CoA => Oxaloacetate + Acetyl-CoA. Reaction R00354.

## Further reactions
* Acetyl-CoA => Malonyl-CoA. ATP + Acetyl-CoA + HCO3- <=> ADP + Orthophosphate + Malonyl-CoA (R00742, EC 6.4.1.2). Catalysed by acetyl-CoA carboxylase, biotin carboxylase subunit: accC (KH389_02885); acetyl-CoA carboxylase carboxyl transferase subunit alpha: KH389_06020; acetyl-CoA carboxylase carboxyl transferase subunit beta: accD (KH389_19115).
* Acetoacetyl-CoA => Acetyl-CoA. 2 Acetyl-CoA <=> CoA + Acetoacetyl-CoA (R00238, EC 2.3.1.9). Catalysed by acetyl-CoA C-acetyltransferase: KH389_03080, KH389_09960, KH389_11085, KH389_12550.
* 10-Formyltetrahydrofolate => 5,10-Methenyltetrahydrofolate. 5,10-Methenyltetrahydrofolate + H2O <=> 10-Formyltetrahydrofolate + H+ (R01655, EC 3.5.4.9). Catalysed by methylenetetrahydrofolate dehydrogenase (NADP+) / methenyltetrahydrofolate cyclohydrolase: folD (KH389_18200).
* 5,10-Methenyltetrahydrofolate => 5,10-Methylenetetrahydrofolate. 5,10-Methylenetetrahydrofolate + NADP+ <=> 5,10-Methenyltetrahydrofolate + NADPH (R01220, EC 1.5.1.5). Catalysed by methylenetetrahydrofolate dehydrogenase (NADP+) / methenyltetrahydrofolate cyclohydrolase: folD.
* 5,10-Methylenetetrahydrofolate => 5-Methyltetrahydrofolate. 5-Methyltetrahydrofolate + NAD+ <=> 5,10-Methylenetetrahydrofolate + NADH + H+ (R07168, EC 1.5.1.54). Catalysed by methylenetetrahydrofolate reductase (NADH): metF (KH389_02025).
* Acetyl-CoA <=> Acetyl phosphate. Acetyl-CoA + Orthophosphate <=> CoA + Acetyl phosphate (R00230, EC 2.3.1.8). Catalysed by phosphate acetyltransferase: pta (KH389_04165).
* Acetate => Acetyl-CoA. ATP + Acetate + CoA <=> AMP + Diphosphate + Acetyl-CoA (R00235, EC 6.2.1.1). Catalysed by acetyl-CoA synthetase: acs (KH389_08040), KH389_09950, acs (KH389_23090).
